L-serine biosynthesis in Pedobacter hartonius

Class: Amino-acid biosynthesis. Proteins placed by automatic annotation (unreviewed entries).

Sub-pathway: L-serine from 3-phospho-D-glycerate
Step 2 of 3: phosphoserine transaminase (EC 2.6.1.52). Genes: serC (SAMN05443550_112172, A0A1H4H140), serC (SAMN05443550_11496, A0A1H4H944)
  O-phospho-L-serine + 2-oxoglutarate = 3-phosphooxypyruvate + L-glutamate [RHEA:14329]
  4-(phosphooxy)-L-threonine + 2-oxoglutarate = (R)-3-hydroxy-2-oxo-4-phosphooxybutanoate + L-glutamate [RHEA:16573]
